Biosynthesis of various plant secondary metabolites - Halomonas qaidamensis
KEGG pathway hqd00999
Organism: Halomonas qaidamensis (Prokaryotes > Bacteria > other Gammaproteobacteria > Halomonas)
Genes are placed on KEGG's reference pathway by orthology. The organism may not use every step.
Class: Metabolism > Biosynthesis of other secondary metabolites

Reactions:
- L-Methionine => S-Adenosyl-L-methionine. Orthophosphate + Diphosphate + S-Adenosyl-L-methionine <=> ATP + L-Methionine + H2O (R00177, EC 2.5.1.6). Catalysed by S-adenosylmethionine synthetase: metK (K1Y77_00270).
- 3-Dehydroshikimate => 3,5-Dehydroshikimate. 3-Dehydroshikimate + NADP+ <=> 3,5-Dehydroshikimate + NADPH + H+ (R12885, EC 1.1.1.25). Catalysed by shikimate dehydrogenase: aroE (K1Y77_03115).
